A KEGG organism pathway
Organism: Hoylesella enoeca (Prokaryotes > Bacteria > Bacteroidota > Hoylesella)
The steps and any description are KEGG's general ones. This genome's genes are matched to them by orthology.

Genes:
AS203_01165: preprotein translocase subunit SecY [K03076]
AS203_07625: preprotein translocase subunit SecG [K03075]
AS203_00225: preprotein translocase subunit SecD [K12257]
AS203_03250: preprotein translocase subunit YajC [K03210]
AS203_05855: insertase [K03217]
secA (AS203_03275): preprotein translocase subunit SecA [K03070; EC 7.4.2.8]
AS203_09500: signal recognition particle [K03106; EC 3.6.5.4]
AS203_05990: signal recognition particle-docking protein FtsY [K03110]
AS203_00075: hypothetical protein [K03100; EC 3.4.21.89]
AS203_00080: S26 family signal peptidase [K03100; EC 3.4.21.89]
AS203_07980: peptidase A8 [K03101; EC 3.4.23.36]
AS203_02165: peptidase S41 [K13280; EC 3.4.21.89]

The pathway described above: Protein export - Hoylesella enoeca
KEGG pathway peo03060
Class: Genetic Information Processing > Folding, sorting and degradation
